A KEGG organism pathway
Organism: Streptomyces angustmyceticus (Prokaryotes > Bacteria > Actinomycetota > Streptomyces)
Genes are placed on KEGG's reference pathway by orthology. The organism may not use every step.

Genes
- K7396_25380: N-acetylmuramoyl-L-alanine amidase [K01448; EC 3.5.1.28]
- K7396_17835: peptidylprolyl isomerase [K03767; EC 5.2.1.8]

This pathway is Cationic antimicrobial peptide (CAMP) resistance - Streptomyces angustmyceticus.
KEGG pathway sanu01503
Class: Human Diseases > Drug resistance: antimicrobial
